Thiamine metabolism - Desulfarculus baarsii
KEGG pathway dbr00730
Organism: Desulfarculus baarsii (Prokaryotes > Bacteria > Thermodesulfobacteriota > Desulfarculus)
The steps and any description are KEGG's general ones. This genome's genes are matched to them by orthology.
Class: Metabolism > Metabolism of cofactors and vitamins

[Thiamine biosynthesis, archaea, AIR (+ NAD+) => TMP/TPP (module M00896, complete in this genome)]
(1) Glycine + NAD+ => ADP-5-ethyl-4-methylthiazole-2-carboxylate. NAD+ + Glycine + Hydrogen sulfide <=> Nicotinamide + ADP-5-ethyl-4-methylthiazole-2-carboxylate + 3 H2O (R12026, EC 2.4.2.59). Catalysed by sulfide-dependent adenosine diphosphate thiazole synthase: Deba_1981.
(2) ADP-5-ethyl-4-methylthiazole-2-carboxylate => 2-(2-Carboxy-4-methylthiazol-5-yl)ethyl phosphate. Reaction R10711. No gene is listed for this step.
(3) New starting compound: Aminoimidazole ribotide => 4-Amino-2-methyl-5-(phosphooxymethyl)pyrimidine. Aminoimidazole ribotide + S-Adenosyl-L-methionine <=> 4-Amino-2-methyl-5-(phosphooxymethyl)pyrimidine + 5'-Deoxyadenosine + L-Methionine + Formate + CO (R03472, EC 4.1.99.17). Catalysed by phosphomethylpyrimidine synthase: Deba_0206.
(4) 4-Amino-2-methyl-5-(phosphooxymethyl)pyrimidine => 4-Amino-5-hydroxymethyl-2-methylpyrimidine diphosphate. ATP + 4-Amino-2-methyl-5-(phosphooxymethyl)pyrimidine <=> ADP + 4-Amino-5-hydroxymethyl-2-methylpyrimidine diphosphate (R04509, EC 2.7.4.7). Catalysed by hydroxymethylpyrimidine/phosphomethylpyrimidine kinase: Deba_0205.
(5) 4-Amino-5-hydroxymethyl-2-methylpyrimidine diphosphate + 2-(2-Carboxy-4-methylthiazol-5-yl)ethyl phosphate => Thiamin monophosphate. 4-Amino-5-hydroxymethyl-2-methylpyrimidine diphosphate + 2-(2-Carboxy-4-methylthiazol-5-yl)ethyl phosphate <=> Thiamin monophosphate + Diphosphate + CO2 (R10712, EC 2.5.1.3). Catalysed by thiamine-phosphate pyrophosphorylase: Deba_2987.
(6) Thiamin monophosphate => Thiamin diphosphate. ATP + Thiamin monophosphate <=> ADP + Thiamin diphosphate (R00617, EC 2.7.4.16). Catalysed by thiamine-monophosphate kinase: Deba_2436.

[Thiamine salvage pathway, HMP/HET => TMP (module M00899, complete in this genome)]
(1) 5-(2-Hydroxyethyl)-4-methylthiazole => 4-Methyl-5-(2-phosphooxyethyl)thiazole. ATP + 5-(2-Hydroxyethyl)-4-methylthiazole <=> ADP + 4-Methyl-5-(2-phosphooxyethyl)thiazole (R04448, EC 2.7.1.50). Catalysed by hydroxyethylthiazole kinase: Deba_2988.
(2) New starting compound: 4-Amino-5-hydroxymethyl-2-methylpyrimidine => 4-Amino-2-methyl-5-(phosphooxymethyl)pyrimidine. ATP + 4-Amino-5-hydroxymethyl-2-methylpyrimidine <=> ADP + 4-Amino-2-methyl-5-(phosphooxymethyl)pyrimidine (R03471, EC 2.7.1.49). Catalysed by hydroxymethylpyrimidine/phosphomethylpyrimidine kinase: Deba_0205.
(3) 4-Amino-2-methyl-5-(phosphooxymethyl)pyrimidine => 4-Amino-5-hydroxymethyl-2-methylpyrimidine diphosphate. Reaction R04509 (Deba_0205), as in step 4 of module M00896.
(4) 4-Amino-5-hydroxymethyl-2-methylpyrimidine diphosphate + 4-Methyl-5-(2-phosphooxyethyl)thiazole => Thiamin monophosphate. 4-Amino-5-hydroxymethyl-2-methylpyrimidine diphosphate + 4-Methyl-5-(2-phosphooxyethyl)thiazole <=> Diphosphate + Thiamin monophosphate (R03223, EC 2.5.1.3). Catalysed by thiamine-phosphate pyrophosphorylase: Deba_2987.

[Further reactions]
* Thiamin monophosphate => Thiamine. Thiamin monophosphate + H2O <=> Thiamine + Orthophosphate (R02135, EC 3.1.3.1, 3.1.3.100). Catalysed by alkaline phosphatase: Deba_2477; ribosome biogenesis GTPase / thiamine phosphate phosphatase: Deba_1472.
* Thiamin diphosphate => Thiamin monophosphate. Thiamin diphosphate + H2O <=> Thiamin monophosphate + Orthophosphate (R00615, EC 3.6.1.-). Catalysed by ribosome biogenesis GTPase / thiamine phosphate phosphatase: Deba_1472.
* Thiamin diphosphate => Thiamin triphosphate. Thiamin diphosphate + ADP <=> Thiamin triphosphate + AMP (R11319, EC 2.7.4.3). Catalysed by adenylate kinase: Deba_2917.
* D-Glyceraldehyde 3-phosphate + Pyruvate => 1-Deoxy-D-xylulose 5-phosphate. Pyruvate + D-Glyceraldehyde 3-phosphate <=> 1-Deoxy-D-xylulose 5-phosphate + CO2 (R05636, EC 2.2.1.7). Catalysed by 1-deoxy-D-xylulose-5-phosphate synthase: Deba_1927.
* [Enzyme]-cysteine + L-Cysteine => [Enzyme]-S-sulfanylcysteine. [Enzyme]-cysteine + L-Cysteine <=> [Enzyme]-S-sulfanylcysteine + L-Alanine (R07460, EC 2.8.1.7). Catalysed by cysteine desulfurase: Deba_0688.

[Modules complete in this genome]
* Thiamine biosynthesis, archaea, AIR (+ NAD+) => TMP/TPP (M00896)
* Thiamine salvage pathway, HMP/HET => TMP (M00899)
